Organism: Arminella tubonensis. Proteins placed by automatic annotation (unreviewed entries).

Sub-pathway: formate from formaldehyde (glutathione route)
Step 1 of 3: S-(hydroxymethyl)glutathione synthase (EC 4.4.1.22). Genes: gfa (CPY51_17010, A0A2W4ES06)
  S-(hydroxymethyl)glutathione = glutathione + formaldehyde [RHEA:22488]

Pathway: formaldehyde degradation (one-carbon metabolism) in Arminella tubonensis.
